EMBL GEMs Lentimicrobium saccharophilum TBC1: Central Metabolism
Organism: Lentimicrobium saccharophilum TBC1
4 reactions and 7 genes.
The model file names no subsystems; reactions are grouped by the subsystem or pathway that their identifiers have in BiGG, VMH, KEGG or MetaCyc, so a group may be only a fragment of its pathway.

reaction | equation | compartment | EC | gene rule | PMID
Inositol 2-dehydrogenase | Myo-Inositol + NAD+ → H+ + NADH + 2-Inosose | cytosol | 1.1.1.18 | WP_062038300.1 | -
3-oxoacid CoA-transferase (Succinyl-CoA: acetoacetate) | Acetoacetate + Succinyl-CoA → Acetoacetyl-CoA + Succinate | cytosol | 2.8.3.5 | WP_062042355.1 or WP_062042359.1 or (WP_062042355.1 and WP_062042359.1) | -
Fumarate reductase / succinate dehydrogenase (irreversible) (periplasmic, membrane potential dissipating) | Menaquinone 8 [cytosol] + Succinate [cytosol] + 2 H+ [periplasm] → Fumarate [cytosol] + 2 H+ [cytosol] + Menaquinol 8 [cytosol] | several | - | WP_062040756.1 and WP_062040760.1 and WP_062040763.1 | -
Pyruvate,phosphate dikinase. | ATP + Phosphate + Pyruvate → AMP + H+ + Phosphoenolpyruvate + Diphosphate | cytosol | 2.7.9.1 | WP_082189463.1 | -